Viral life cycle - HIV-1 - Lacipirellula limnantheis
KEGG pathway llh03250
Organism: Lacipirellula limnantheis (Prokaryotes > Bacteria > Planctomycetota > Lacipirellula)
Genes are placed on KEGG's reference pathway by orthology. The organism may not use every step.
Class: Genetic Information Processing > Information processing in viruses

Genes
- ppiA_3 (I41_50250): Peptidyl-prolyl cis-trans isomerase A precursor [K03767; EC 5.2.1.8]
